L-proline biosynthesis in Agaricus bisporus var. burnettii JB137-S8

Class: Amino-acid biosynthesis. Proteins placed by automatic annotation (unreviewed entries).

Sub-pathway: L-glutamate 5-semialdehyde from L-glutamate
Step 2 of 2: glutamate-5-semialdehyde dehydrogenase (EC 1.2.1.41). Genes: AGABI1DRAFT_69985 (K5XEP6)
  L-glutamate 5-semialdehyde + phosphate + NADP(+) = L-glutamyl 5-phosphate + NADPH + H(+) [RHEA:19541]

Sub-pathway: L-glutamate 5-semialdehyde from L-ornithine
Step 1 of 1: ornithine aminotransferase (EC 2.6.1.13). Genes: AGABI1DRAFT_116408 (K5VLU0)
  a 2-oxocarboxylate + L-ornithine = L-glutamate 5-semialdehyde + an L-alpha-amino acid [RHEA:13877]

Sub-pathway: L-proline from L-glutamate 5-semialdehyde
Step 1 of 1: pyrroline-5-carboxylate reductase (EC 1.5.1.2). Genes: AGABI1DRAFT_34400 (K5Y4Q6)
  L-proline + NADP(+) = (S)-1-pyrroline-5-carboxylate + NADPH + 2 H(+) [RHEA:14109]
